Organism: Legionella geestiana. Proteins placed by automatic annotation (unreviewed entries).

Sub-pathway: protoheme from protoporphyrin-IX
Step 1 of 1: protoporphyrin ferrochelatase (EC 4.98.1.1); coproporphyrin ferrochelatase (EC 4.99.1.9). Genes: hemH (Lgee_0467, A0A0W0U6Z2)
  heme b + 2 H(+) = protoporphyrin IX + Fe(2+) [RHEA:22584]
  Fe-coproporphyrin III + 2 H(+) = coproporphyrin III + Fe(2+) [RHEA:49572]

Not placed at a step:
Other members. Genes: hemY (Lgee_2143, A0A0W0TLH4)

Pathway: protoheme biosynthesis (porphyrin-containing compound metabolism) in Legionella geestiana.
